Lysine degradation - Streptomyces yangpuensis
KEGG pathway syan00310
Organism: Streptomyces yangpuensis (Prokaryotes > Bacteria > Actinomycetota > Streptomyces)
Derived from the reference map by orthology, which does not show that the pathway is active here.
Class: Metabolism > Amino acid metabolism

Lysine degradation, bacteria, L-lysine => glutarate => succinate/acetyl-CoA (module M00957, partly present):
1) L-Lysine => 5-Aminopentanamide. L-Lysine + Oxygen <=> 5-Aminopentanamide + CO2 + H2O (R00449, EC 1.13.12.2). Catalysed by lysine 2-monooxygenase: NRK68_06195.
2) 5-Aminopentanamide => 5-Aminopentanoate. 5-Aminopentanamide + H2O <=> 5-Aminopentanoate + Ammonia (R02273, EC 3.5.1.30). Catalysed by 5-aminopentanamidase: NRK68_06200.
3) 5-Aminopentanoate <=> 5-Oxopentanoate. 5-Aminopentanoate + 2-Oxoglutarate <=> 5-Oxopentanoate + L-Glutamate (R02274, EC 2.6.1.48). Catalysed by 4-aminobutyrate aminotransferase / (S)-3-amino-2-methylpropionate transaminase / 5-aminovalerate transaminase: gabT (NRK68_25030).
4) 5-Oxopentanoate <=> Glutarate. 5-Oxopentanoate + NAD+ + H2O <=> Glutarate + NADH + H+ (R02401, EC 1.2.1.20). Catalysed by succinate-semialdehyde dehydrogenase / glutarate-semialdehyde dehydrogenase: NRK68_20570.
5) Glutarate + 2-Oxoglutarate => (S)-2-Hydroxyglutarate + Succinate. Reaction R12216. No gene is listed for this step.
6) (S)-2-Hydroxyglutarate => 2-Oxoglutarate. (S)-2-Hydroxyglutarate + Quinone <=> 2-Oxoglutarate + Hydroquinone (R12217, EC 1.1.5.13). Catalysed by (S)-2-hydroxyglutarate dehydrogenase: lhgO (NRK68_16050).
7) From the product of step 4: Glutarate => Glutaryl-CoA. Reaction R13035. No gene is listed for this step.
8) Glutaryl-CoA => Crotonoyl-CoA. Glutaryl-CoA + Electron-transferring flavoprotein <=> Crotonoyl-CoA + Reduced electron-transferring flavoprotein + CO2 (R02488, EC 1.3.8.6). Catalysed by glutaryl-CoA dehydrogenase: NRK68_07795.
9) Crotonoyl-CoA => (S)-3-Hydroxybutanoyl-CoA. (S)-3-Hydroxybutanoyl-CoA <=> Crotonoyl-CoA + H2O (R03026, EC 4.2.1.17). Catalysed by enoyl-CoA hydratase: NRK68_23905; 3-hydroxyacyl-CoA dehydrogenase / enoyl-CoA hydratase / 3-hydroxybutyryl-CoA epimerase: NRK68_28555.
10) (S)-3-Hydroxybutanoyl-CoA <=> Acetoacetyl-CoA. (S)-3-Hydroxybutanoyl-CoA + NAD+ <=> Acetoacetyl-CoA + NADH + H+ (R01975, EC 1.1.1.35). Catalysed by 3-hydroxyacyl-CoA dehydrogenase / enoyl-CoA hydratase / 3-hydroxybutyryl-CoA epimerase: NRK68_28555.
11) Acetoacetyl-CoA => Acetyl-CoA. 2 Acetyl-CoA <=> CoA + Acetoacetyl-CoA (R00238, EC 2.3.1.9). Catalysed by acetyl-CoA C-acetyltransferase: NRK68_03405, NRK68_13620, NRK68_23625, NRK68_28550.

Further reactions:
- Enzyme N6-(dihydrolipoyl)lysine => Enzyme N6-(lipoyl)lysine. Enzyme N6-(dihydrolipoyl)lysine + NAD+ <=> Enzyme N6-(lipoyl)lysine + NADH + H+ (R07618, EC 1.8.1.4). Catalysed by dihydrolipoyl dehydrogenase: lpdA (NRK68_09935).
- L-Lysine <=> (3S)-3,6-Diaminohexanoate (R00461, EC 5.4.3.2). Catalysed by lysine 2,3-aminomutase: NRK68_30505.
- 4-Trimethylammoniobutanal => 4-Trimethylammoniobutanoate. 4-Trimethylammoniobutanal + NAD+ + H2O <=> 4-Trimethylammoniobutanoate + NADH + H+ (R03283, EC 1.2.1.3). Catalysed by aldehyde dehydrogenase (NAD+): NRK68_04385, NRK68_06315, NRK68_07605, NRK68_10650, NRK68_18635, NRK68_21080.
